# Tryptophan metabolism - Yoonia vestfoldensis
KEGG pathway lvs00380
Organism: Yoonia vestfoldensis (Prokaryotes > Bacteria > Alphaproteobacteria > Yoonia)
Genes are placed on KEGG's reference pathway by orthology. The organism may not use every step.
Class: Metabolism > Amino acid metabolism

Reactions:
3-Hydroxy-L-kynurenine => 3-Hydroxyanthranilate. 3-Hydroxy-L-kynurenine + H2O <=> 3-Hydroxyanthranilate + L-Alanine (R02668, EC 3.7.1.3). Catalysed by kynureninase: kynU (LOKVESSMR4R_01830).
3-Hydroxyanthranilate => Cinnavalininate. 2 3-Hydroxyanthranilate + 4 Oxygen <=> Cinnavalininate + 2 Superoxide + 2 Hydrogen peroxide + 2 H+ (R02670, EC 1.11.1.21). Catalysed by catalase-peroxidase: katG (LOKVESSMR4R_02822).
Indole-3-acetaldehyde => Indole-3-acetate. Indole-3-acetaldehyde + NAD+ + H2O <=> Indole-3-acetate + NADH + H+ (R02678, EC 1.2.1.3). Catalysed by aldehyde dehydrogenase (NAD+): aldA (LOKVESSMR4R_00351), puuC (LOKVESSMR4R_03658), ald (LOKVESSMR4R_03772).
(Indol-3-yl)acetamide => Indole-3-acetate. (Indol-3-yl)acetamide + H2O <=> Indole-3-acetate + Ammonia (R03096, EC 3.5.1.4). Catalysed by amidase: amiD (LOKVESSMR4R_01941).
L-Formylkynurenine => Formylanthranilate. L-Formylkynurenine + H2O <=> Formylanthranilate + L-Alanine (R03936, EC 3.7.1.3). Catalysed by kynureninase: kynU.
L-Kynurenine => Anthranilate. L-Kynurenine + H2O <=> Anthranilate + L-Alanine (R00987, EC 3.7.1.3). Catalysed by kynureninase: kynU.
3-Hydroxykynurenamine => 4,8-Dihydroxyquinoline. 3-Hydroxykynurenamine + Oxygen <=> 4,8-Dihydroxyquinoline + Ammonia + Hydrogen peroxide (R04907, EC 1.4.3.4). Catalysed by monoamine oxidase: rebO (LOKVESSMR4R_00966), puo (LOKVESSMR4R_02823).
2-Oxoadipate => Glutaryl-CoA. 2-Oxoadipate + CoA + NAD+ <=> Glutaryl-CoA + CO2 + NADH + H+ (R01933, EC 1.2.1.-). Catalysed by dihydrolipoyl dehydrogenase: lpd (LOKVESSMR4R_01211), lpd3 (LOKVESSMR4R_02812); 2-oxoglutarate dehydrogenase E2 component (dihydrolipoamide succinyltransferase): sucB (LOKVESSMR4R_02810).
Glutaryl-CoA => Crotonoyl-CoA. Glutaryl-CoA + Electron-transferring flavoprotein <=> Crotonoyl-CoA + Reduced electron-transferring flavoprotein + CO2 (R02488, EC 1.3.8.6). Catalysed by glutaryl-CoA dehydrogenase: mmgC (LOKVESSMR4R_01153).
Crotonoyl-CoA => (S)-3-Hydroxybutanoyl-CoA. (S)-3-Hydroxybutanoyl-CoA <=> Crotonoyl-CoA + H2O (R03026, EC 4.2.1.17). Catalysed by 3-hydroxyacyl-CoA dehydrogenase / enoyl-CoA hydratase / 3-hydroxybutyryl-CoA epimerase: fadJ (LOKVESSMR4R_00508).
(S)-3-Hydroxybutanoyl-CoA => Acetoacetyl-CoA. (S)-3-Hydroxybutanoyl-CoA + NAD+ <=> Acetoacetyl-CoA + NADH + H+ (R01975, EC 1.1.1.35). Catalysed by 3-hydroxyacyl-CoA dehydrogenase / enoyl-CoA hydratase / 3-hydroxybutyryl-CoA epimerase: fadJ.
Acetoacetyl-CoA => Acetyl-CoA. 2 Acetyl-CoA <=> CoA + Acetoacetyl-CoA (R00238, EC 2.3.1.9). Catalysed by acetyl-CoA C-acetyltransferase: thlA (LOKVESSMR4R_00300), fadA (LOKVESSMR4R_00509), bktB (LOKVESSMR4R_02347), phbA (LOKVESSMR4R_02966).
5-Hydroxykynurenamine => 4,6-Dihydroxyquinoline. 5-Hydroxykynurenamine + H2O + Oxygen <=> 4,6-Dihydroxyquinoline + Ammonia + Hydrogen peroxide + H2O (R04908, EC 1.4.3.4). Catalysed by monoamine oxidase: rebO, puo.
Serotonin => 5-Hydroxyindoleacetaldehyde. Serotonin + H2O + Oxygen <=> 5-Hydroxyindoleacetaldehyde + Ammonia + Hydrogen peroxide (R02908, EC 1.4.3.4). Catalysed by monoamine oxidase: rebO, puo.
5-Hydroxyindoleacetaldehyde => 5-Hydroxyindoleacetate. 5-Hydroxyindoleacetaldehyde + NAD+ + H2O <=> 5-Hydroxyindoleacetate + H+ + NADH (R04903, EC 1.2.1.3). Catalysed by aldehyde dehydrogenase (NAD+): aldA, puuC, ald.
Tryptamine => Indole-3-acetaldehyde. Tryptamine + H2O + Oxygen <=> Indole-3-acetaldehyde + Ammonia + Hydrogen peroxide (R02173, EC 1.4.3.4). Catalysed by monoamine oxidase: rebO, puo.
